phosphatidylcholine biosynthesis IV

Organism: Linum usitatissimum
Source: FlaxCyc enzyme list, placed on PMN pathways by enzyme name (computationally predicted pathway/genome database)

Reaction steps:
1. S-adenosyl-L-methionine + O-phosphoethanolamine => H+ + S-adenosyl-L-homocysteine + N-methylethanolamine phosphate (EC 2.1.1.103; 2.1.1.103-RXN)
   enzyme: phosphoethanolamine N-methyltransferase, encoded by LUS10042006.G, LUS10022291.G, LUS10011815.G, LUS10027266.G, LUS10018010.G, LUS10003656.G, LUS10038973.G, LUS10009056.G, LUS10031348.G
2. S-adenosyl-L-methionine + N-methylethanolamine phosphate => H+ + N-dimethylethanolamine phosphate + S-adenosyl-L-homocysteine (EC 2.1.1.103; RXN-5642)
   no enzyme is linked to this step in the database
3. H+ + N-dimethylethanolamine phosphate + CTP => CDP-N-dimethylethanolamine + diphosphate (EC 2.7.7; RXN4FS-3)
   no enzyme is linked to this step in the database
4. CDP-N-dimethylethanolamine + a 1,2-diacyl-sn-glycerol => a phosphatidyl-N-dimethylethanolamine + CMP + H+ (EC 2.7.8; RXN4FS-4)
   no enzyme is linked to this step in the database
5. S-adenosyl-L-methionine + a phosphatidyl-N-dimethylethanolamine => a phosphatidylcholine + S-adenosyl-L-homocysteine + H+ (EC 2.1.1.71; RXN4FS-2)
   no enzyme is linked to this step in the database

Genes (9): LUS10042006.G, LUS10022291.G, LUS10011815.G, LUS10027266.G, LUS10018010.G, LUS10003656.G, LUS10038973.G, LUS10009056.G, LUS10031348.G

Identifier: PWY4FS-4
Pathway class: Phosphatidylcholine Biosynthesis
Evidence in the reference record: experimental
References: PMID 7998981, 16666464, 16666397

Summary (from the reference record of this pathway):
Phosphatidylcholine is one of the major constituents of membrane phospholipids (see superpathway of phospholipid biosynthesis II (plants)). The phosphatidylcholine biosynthetic pathways vary among different organisms. There are at least four alternative routes have been reported in plants. Two additional routes were reported in animals[PMID 438165] and bacteria[PMID 10858449]. 1) The Kennedy pathway (phosphatidylcholine biosynthesis I) depends on choline kinase and on the availability of choline. 2) The second pathway (phosphatidylcholine biosynthesis II) depends on three consecutive N-methylation steps that are carried out on phospho-bases, phosphoethanolamine, phospho-N-methylethanolamine, and phospho-N-dimethylethanolamine. 3) The third pathway (phosphatidylcholine biosynthesis IV) depends on an initial N-methylation with phospho-base phosphoethanolamine, and followed by two downstream N-methylations on phosphatidyl-bases, phosphatidyl-N-methylethanolamine and phosphatidyl-N-dimethylethanolamine. In plants, phosphatidyl-N-methylethanolamine is believed to be derived from CDP-methylethanolamine, whereas in animals, it is a direct methylation product from phosphatidylethanolamine[PMID 438165]. 4) The forth pathway (depicted here) depends on two N-methylations with phospho-base phosphoethanolamine and phospho-N-methylethanolamine, followed by a downstream N-methylation on phosphatidyl-base phosphatidyl-N-dimethylethanolamine. Radio tracer experiments with crude cell extracts suggested such a pathway in carrot[PMID 16666464] and in olive[PMID 7998981].
